Pathway: Citrate cycle (TCA cycle) - Geodermatophilus sp. DSM 44513
KEGG pathway geod00020
Organism: Geodermatophilus sp. DSM 44513
Derived from the reference map by orthology, which does not show that the pathway is active here.
Only part of this genome's gene assignments is listed here.
Class: Metabolism > Carbohydrate metabolism

Reactions:
Enzyme N6-(dihydrolipoyl)lysine <=> Enzyme N6-(lipoyl)lysine. Enzyme N6-(dihydrolipoyl)lysine + NAD+ <=> Enzyme N6-(lipoyl)lysine + NADH + H+ (R07618, EC 1.8.1.4). Catalysed by dihydrolipoyl dehydrogenase: lpdA (RTG05_08335).
Succinyl-CoA <=> Succinate. ATP + Succinate + CoA <=> ADP + Orthophosphate + Succinyl-CoA (R00405, EC 6.2.1.5). Catalysed by succinyl-CoA synthetase alpha subunit: sucD (RTG05_18065).
